Organism: Urocolius indicus. Proteins placed by automatic annotation (unreviewed entries).

Member: cholesterol 7-desaturase (EC 1.14.19.21). Genes: Daf36 (UROIND_R07966, A0A852LBE9)
  cholesterol + NADH + O2 + H(+) = 7-dehydrocholesterol + NAD(+) + 2 H2O [RHEA:51644]
  cholesterol + NADPH + O2 + H(+) = 7-dehydrocholesterol + NADP(+) + 2 H2O [RHEA:45024]

Pathway: dafachronic acid biosynthesis (steroid hormone biosynthesis) in Urocolius indicus.
